KBase model GCF_000025325.1: Synthesis and degradation of ketone bodies
Organism: Haloterrigena turkmenica DSM 5511
3 reactions and 6 genes.
The model file names no subsystems; reactions are grouped by the subsystem or pathway that their identifiers have in BiGG, VMH, KEGG or MetaCyc, so a group may be only a fragment of its pathway.

reaction | equation | compartment | EC | gene rule | PMID
rxn00992_c0: (R)-3-Hydroxybutanoate:NAD+ oxidoreductase | NAD + (R)-3-Hydroxybutanoate ⇌ NADH + H+ + Acetoacetate | cytosol | 1.1.1.30 | HTUR_RS06520 | -
rxn00991_c0: (S)-3-hydroxy-3-methylglutaryl-CoA acetoacetate-lyase (acetyl-CoA-forming) | HMG-CoA ⇌ Acetyl-CoA + Acetoacetate | cytosol | 4.1.3.4 | HTUR_RS05715 | -
rxn01454_c0: acetyl-CoA:acetoacetyl-CoA C-acetyltransferase (thioester-hydrolysing, carboxymethyl-forming) | H2O + Acetyl-CoA + Acetoacetyl-CoA → CoA + H+ + HMG-CoA | cytosol | 2.3.3.10, 4.1.3.5 | hmgB [HTUR_RS11400] and HTUR_RS20560 and HTUR_RS21630 and HTUR_RS09475 | -

Genes: hmgB, HTUR_RS20560, HTUR_RS21630, HTUR_RS09475, HTUR_RS06520, HTUR_RS05715